One subsystem of Gut microbiome atlas model msp_0472, a genome-scale metabolic model of unclassified Clostridiales Family XIII. Incertae Sedis (metagenomic species pangenome msp_0472): 16 reactions.
The model file names no subsystems; reactions are grouped by the subsystem or pathway that their identifiers have in BiGG, VMH, KEGG or MetaCyc, so a group may be only a fragment of its pathway.

1. (R)-Mevalonate:NAD+ oxidoreductase (CoA-acetylating), EC 1.1.1.88
   2 NAD + CoA + Mevalonic acid ⇌ 2 NADH + 2 H+ + HMG-CoA  (cytosol)

2. ATP:(R)-5-phosphomevalonate phosphotransferase, EC 2.7.4.2
   ATP + 5-phosphomevalonate ⇌ ADP + 5-diphosphomevalonate  (cytosol)

3. ATP:(R)-5-diphosphomevalonate carboxy-lyase (dehydrating), EC 4.1.1.33
   ATP + 5-diphosphomevalonate → ADP + Phosphate + CO2 + Isopentenyldiphosphate  (cytosol)

4. Isopentenyl-diphosphate delta3-delta2-isomerase, EC 5.3.3.2
   Isopentenyldiphosphate ⇌ DMAPP  (cytosol)

5. Dimethylallyl-diphosphate:isopentenyl-diphosphate, EC 2.5.1.1, 2.5.1.10, 2.5.1.29
   Isopentenyldiphosphate + DMAPP → PPi + Geranyldiphosphate  (cytosol)

6. Geranyl-diphosphate:isopentenyl-diphosphate geranyltrans-transferase, EC 2.5.1.1, 2.5.1.10, 2.5.1.29
   Isopentenyldiphosphate + Geranyldiphosphate → PPi + Farnesyldiphosphate  (cytosol)

7. trans,trans-Farnesyl-diphosphate:isopentenyl-diphosphate, EC 2.5.1.29
   Isopentenyldiphosphate + Farnesyldiphosphate → PPi + Geranylgeranyl diphosphate  (cytosol)

8. decaprenyl synthase, EC 2.5.1.91
   7 Isopentenyldiphosphate + Farnesyldiphosphate → 7 PPi + all trans Decaprenyl diphosphate  (cytosol)

9. di-trans,poly-cis-Decaprenyl-diphosphate:isopentenyl-diphosphate, EC 2.5.1.31
   7 Isopentenyldiphosphate + trans,trans,cis-Geranylgeranyl diphosphate → 7 PPi + Bactoprenyl diphosphate  (cytosol)

10. CTP: 2-C-Methyl-D-erythritol 4-phosphate cytidylyltransferase, EC 2.7.7.60
   CTP + 2-C-methyl-D-erythritol4-phosphate ⇌ PPi + 4--cytidine5-diphospho-2-C-methyl-D-erythritol  (cytosol)

11. ATP: 4-(Cytidine 5'-diphospho)-2-C-methyl-D-erythritol, EC 2.7.1.148
   ATP + 4--cytidine5-diphospho-2-C-methyl-D-erythritol ⇌ ADP + 2-phospho-4--cytidine5-diphospho-2-C-methyl-D-erythritol  (cytosol)

12. 2-Phospho-4-(cytidine 5'-diphospho)-2-C-methyl-D-erythritol, EC 4.6.1.12
   CMP + 2-C-methyl-D-erythritol2-4-cyclodiphosphate → 2-phospho-4--cytidine5-diphospho-2-C-methyl-D-erythritol  (cytosol)

13. 1-Deoxy-D-xylulose-5-phosphate isomeroreductase, EC 1.1.1.267
   NADP + 2-C-methyl-D-erythritol4-phosphate ⇌ NADPH + H+ + 1-deoxy-D-xylulose5-phosphate  (cytosol)

14. (E)-4-hydroxy-3-methylbut-2-en-1-yl-diphosphate:oxidized ferredoxinoxidoreductase (hydrating), EC 1.17.7.1
   2-C-methyl-D-erythritol2-4-cyclodiphosphate + 2 Reducedferredoxin ⇌ H2O + 1-Hydroxy-2-methyl-2-butenyl 4-diphosphate + 2 Oxidizedferredoxin  (cytosol)

15. isopentenyl-diphosphate:NAD(P)+ oxidoreductase, EC 1.17.1.2
   NADPH + H+ + 1-Hydroxy-2-methyl-2-butenyl 4-diphosphate → H2O + NADP + Isopentenyldiphosphate  (cytosol)

16. 1-hydroxy-2-methyl-2-(E)-butenyl 4-diphosphate reductase (dmpp), EC 1.17.1.2
   NADH + H+ + 1-Hydroxy-2-methyl-2-butenyl 4-diphosphate → H2O + NAD + DMAPP  (cytosol)

Subsystem: Terpenoid backbone biosynthesis